A KEGG organism pathway
Organism: Niallia taxi (Prokaryotes > Bacteria > Bacilli > Niallia)
Derived from the reference map by orthology, which does not show that the pathway is active here.

Reaction sequence 1 (genes listed for only part of it):
1. Malonyl-[acyl-carrier protein] => Malonyl-[acp] methyl ester. Reaction R09543. No gene is listed for this step.
2. Malonyl-[acp] methyl ester => 3-Ketoglutaryl-[acp] methyl ester. Malonyl-[acp] methyl ester + Malonyl-[acyl-carrier protein] <=> 3-Ketoglutaryl-[acp] methyl ester + CO2 + Acyl-carrier protein (R10115, EC 2.3.1.179). Catalysed by 3-oxoacyl-[acyl-carrier-protein] synthase II: fabF (NQZ71_09950), fabF (NQZ71_17420).
3. 3-Ketoglutaryl-[acp] methyl ester => 3-Hydroxyglutaryl-[acp] methyl ester. 3-Ketoglutaryl-[acp] methyl ester + NADPH + H+ <=> 3-Hydroxyglutaryl-[acp] methyl ester + NADP+ (R10116, EC 1.1.1.100). Catalysed by 3-oxoacyl-[acyl-carrier protein] reductase: NQZ71_05320, NQZ71_11480, NQZ71_11485, NQZ71_14540, fabG (NQZ71_15070), NQZ71_21460, NQZ71_21865.
4. 3-Hydroxyglutaryl-[acp] methyl ester => Enoylglutaryl-[acp] methyl ester. 3-Hydroxyglutaryl-[acp] methyl ester <=> Enoylglutaryl-[acp] methyl ester + H2O (R10117, EC 4.2.1.59). Catalysed by 3-hydroxyacyl-[acyl-carrier-protein] dehydratase: fabZ (NQZ71_03575), fabZ (NQZ71_11550).
5. Enoylglutaryl-[acp] methyl ester => Glutaryl-[acp] methyl ester. Enoylglutaryl-[acp] methyl ester + NADPH + H+ <=> Glutaryl-[acp] methyl ester + NADP+ (R10118, EC 1.3.1.10). Catalysed by enoyl-[acyl-carrier protein] reductase I: fabI (NQZ71_17130), fabI (NQZ71_17250).
6. Glutaryl-[acp] methyl ester => 3-Ketopimeloyl-[acp] methyl ester. Glutaryl-[acp] methyl ester + Malonyl-[acyl-carrier protein] <=> 3-Ketopimeloyl-[acp] methyl ester + CO2 + Acyl-carrier protein (R10119, EC 2.3.1.179). Catalysed by 3-oxoacyl-[acyl-carrier-protein] synthase II: fabF.
7. 3-Ketopimeloyl-[acp] methyl ester => 3-Hydroxypimeloyl-[acp] methyl ester. 3-Ketopimeloyl-[acp] methyl ester + NADPH + H+ <=> 3-Hydroxypimeloyl-[acp] methyl ester + NADP+ (R10120, EC 1.1.1.100). Catalysed by 3-oxoacyl-[acyl-carrier protein] reductase: NQZ71_05320, NQZ71_11480, NQZ71_11485, NQZ71_14540, fabG, NQZ71_21460, NQZ71_21865.
8. 3-Hydroxypimeloyl-[acp] methyl ester => Enoylpimeloyl-[acp] methyl ester. 3-Hydroxypimeloyl-[acp] methyl ester <=> Enoylpimeloyl-[acp] methyl ester + H2O (R10121, EC 4.2.1.59). Catalysed by 3-hydroxyacyl-[acyl-carrier-protein] dehydratase: fabZ.
9. Enoylpimeloyl-[acp] methyl ester => Pimeloyl-[acyl-carrier protein] methyl ester. Enoylpimeloyl-[acp] methyl ester + NADPH + H+ <=> Pimeloyl-[acyl-carrier protein] methyl ester + NADP+ (R10122, EC 1.3.1.10). Catalysed by enoyl-[acyl-carrier protein] reductase I: fabI.
10. Pimeloyl-[acyl-carrier protein] methyl ester => Pimeloyl-[acyl-carrier protein]. Reaction R09725. No gene is listed for this step.

Further reactions:
* Biotin => Biotinyl-5'-AMP. ATP + Biotin <=> Diphosphate + Biotinyl-5'-AMP (R01074, EC 6.3.4.15). Catalysed by BirA family transcriptional regulator, biotin operon repressor / biotin---[acetyl-CoA-carboxylase] ligase: NQZ71_09370.
* Biotinyl-5'-AMP => Holo-[carboxylase]. Biotinyl-5'-AMP + Apo-[carboxylase] <=> AMP + Holo-[carboxylase] (R05145, EC 6.3.4.15). Catalysed by BirA family transcriptional regulator, biotin operon repressor / biotin---[acetyl-CoA-carboxylase] ligase: NQZ71_09370.

Compounds on the reference map, across all species:
L-Lysine; Urea; Biotin; 7,8-Diaminononanoate; Pimeloyl-CoA; 8-Amino-7-oxononanoate; Malonyl-[acyl-carrier protein]; Biotinyl-CoA; Dethiobiotin; Pimelate; Biocytin; Biotinyl-5'-AMP; Holo-[carboxylase]; Malonyl-[acp] methyl ester; Pimeloyl-[acyl-carrier protein]; Pimeloyl-[acyl-carrier protein] methyl ester; 3-Ketoglutaryl-[acp] methyl ester; 3-Hydroxyglutaryl-[acp] methyl ester; Enoylglutaryl-[acp] methyl ester; Glutaryl-[acp] methyl ester; 3-Ketopimeloyl-[acp] methyl ester; 3-Hydroxypimeloyl-[acp] methyl ester; Enoylpimeloyl-[acp] methyl ester; Bisnorbiotin; Tetranorbiotin; Biotin sulfoxide; Biotin sulfone; Long-chain acyl-[acyl-carrier protein]; 8-Amino-7-(carboxyamino)nonanoate

Name of this pathway: Biotin metabolism - Niallia taxi
KEGG pathway ntx00780
Class: Metabolism > Metabolism of cofactors and vitamins

Biotin (vitamin H or vitamin B7) is the essential cofactor of biotin-dependent carboxylases, such as pyruvate carboxylase and acetyl-CoA carboxylase. Mammals cannot synthesize biotin, while in bacteria, fungi, and plants it is synthesized from pimelate thioester through different pathways. In E. coli and many organisms, pimelate thioester is derived from malonyl-ACP. The pathway starts with the methylation to malonyl-ACP methyl ester, followed by the fatty acid chain elongation cycle to form pimeloyl-ACP methyl ester, which is then demethylated to form pimeloyl-ACP. Pimeloyl-ACP is converted to biotin through the final four steps in the biotin bicyclic ring assembly, which are conserved among biotin-producing organisms. In B. subtilis, biotin is derived from pimeloyl-ACP formed by oxidative cleavage of long-chain acyl-ACPs. Some bacteria synthesize biotin from pimeloyl-CoA derived from pimelate. Biotin is covalently attached to biotin-dependent carboxylase by biotin protein ligase, also known as holocarboxylase synthase in mammals, to form an active holocarboxylase. After degradation of the biotinylated carboxylase into biocytin, it is further degraded by biotinidase to release free biotin, which is recycled in holocarboxylase synthesis. Biotin is catabolized by beta-oxidation of the valeric acid side chain or oxidation of sulfur in the heterocyclic ring.

Related pathways:
* Fatty acid biosynthesis; Lysine degradation
